Pyridoxal 5'-phosphate biosynthesis in Corynebacterium wankanglinii

Class: Cofactor biosynthesis. Proteins placed by automatic annotation (unreviewed entries).

Member: pyridoxal 5'-phosphate synthase (glutamine hydrolyzing) (EC 4.3.3.6). Genes: pdxS (HMA55_03245, A0A7H0K8B8)
  aldehydo-D-ribose 5-phosphate + D-glyceraldehyde 3-phosphate + L-glutamine = pyridoxal 5'-phosphate + L-glutamate + phosphate + 3 H2O + H(+) [RHEA:31507]
